Organism: Mycolicibacterium pulveris. Proteins placed by automatic annotation (unreviewed entries).

Member: purine-nucleoside phosphorylase (EC 2.4.2.1). Genes: punA (MPUL_09480, A0A7I7UFE8)
  a purine 2'-deoxy-D-ribonucleoside + phosphate = a purine nucleobase + 2-deoxy-alpha-D-ribose 1-phosphate [RHEA:36431]

Pathway: purine nucleoside salvage (purine metabolism) in Mycolicibacterium pulveris.
